Organism: Rattus norvegicus (translated from human by orthology)
Evidence: text mining, prediction, high-throughput screens or automatic expansion of pathway diagrams; not curated as such by hand

Text-mined or predicted regulation:
- Transcription factors without a cited paper, each regulates transcription of [this gene product]: Egr1, Esr1, Foxp1, Hnf4a, Mitf, Prdm14, Tfap2c [PAZAR, DoRothEA confidence D]; Rad21 [ENCODE-proximal]

Target: Lpin3
Identifier: A0A8I6AUU1